L-cysteine biosynthesis in Belliella baltica DSM 15883

Class: Amino-acid biosynthesis. Proteins placed by automatic annotation (unreviewed entries).

Sub-pathway: L-cysteine from L-serine
Step 2 of 2: cysteine synthase (EC 2.5.1.47). Genes: Belba_1786 (I3Z567)
  O-acetyl-L-serine + hydrogen sulfide = L-cysteine + acetate [RHEA:14829]

Not placed at a step:
Other members. Genes: Belba_1785 (I3Z566)
